Organism: Zea mays
Source: MapMan bin assignment (MapMan store resource 537)

Genes assigned to this bin (1):
- LOC100502422 (uncharacterized LOC100502422)

MapMan bin: Photosynthesis > photophosphorylation > photosystem II > repair and reassembly cycle > protease (FtsH1/5)
Identifier: 1.1.1.4.1
Parent bin: Photosynthesis > photophosphorylation > photosystem II > repair and reassembly cycle
